EMBL GEMs Microterricola viridarii ERGS5 02: Fatty Acid Degradation
Organism: Microterricola viridarii ERGS5 02
3 reactions and 4 genes.
The model file names no subsystems; reactions are grouped by the subsystem or pathway that their identifiers have in BiGG, VMH, KEGG or MetaCyc, so a group may be only a fragment of its pathway.

- Crotonoyl-CoA + H+ + Nicotinamide adenine dinucleotide - reduced -> Butanoyl-CoA + Nicotinamide adenine dinucleotide in the cytosol. Acyl-CoA dehydrogenase (butanoyl-CoA) (EC 1.3.99.2), encoded by WP_067228665.1 or WP_067230181.1.
- H+ + Trans-Hex-2-enoyl-CoA + Nicotinamide adenine dinucleotide - reduced -> Hexanoyl-CoA (n-C6:0CoA) + Nicotinamide adenine dinucleotide in the cytosol. Acyl-CoA dehydrogenase (hexanoyl-CoA) (EC 1.3.1.44), encoded by WP_067228665.1 or WP_067230181.1.
- ATP + Coenzyme A + Tetradecanoate (n-C14:0) -> AMP + Diphosphate + Tetradecanoyl-CoA (n-C14:0CoA) in the cytosol. Fatty acid  CoA ligase  tetradecanoate, encoded by WP_067226591.1 or WP_067226768.1.

Genes: WP_067228665.1, WP_067230181.1, WP_067226591.1, WP_067226768.1